A KEGG organism pathway
Organism: Mycobacterium shigaense (Prokaryotes > Bacteria > Actinomycetota > Mycobacterium)
Projected from a reference pathway through KEGG orthologs, so not all of it need apply to this organism.

[Reactions]
* OPC8-CoA => trans-2-Enoyl-OPC8-CoA. OPC8-CoA + FAD <=> trans-2-Enoyl-OPC8-CoA + FADH2 (R07888, EC 1.3.3.6). Catalysed by acyl-CoA oxidase: MSG_03314.
* 3-Oxo-OPC8-CoA => OPC6-CoA. OPC6-CoA + Acetyl-CoA <=> CoA + 3-Oxo-OPC8-CoA (R07891, EC 2.3.1.16). Catalysed by acetyl-CoA acyltransferase: MSG_03870, MSG_01227, ltp1 (MSG_01740), MSG_04280, MSG_03241.
* OPC6-CoA => trans-2-Enoyl-OPC6-CoA. OPC6-CoA + FAD <=> trans-2-Enoyl-OPC6-CoA + FADH2 (R07892, EC 1.3.3.6). Catalysed by acyl-CoA oxidase: MSG_03314.
* 3-Oxo-OPC6-CoA => OPC4-CoA. OPC4-CoA + Acetyl-CoA <=> CoA + 3-Oxo-OPC6-CoA (R07895, EC 2.3.1.16). Catalysed by acetyl-CoA acyltransferase: MSG_03870, MSG_01227, ltp1, MSG_04280, MSG_03241.
* OPC4-CoA => trans-2-Enoyl-OPC4-CoA. OPC4-CoA + FAD <=> trans-2-Enoyl-OPC4-CoA + FADH2 (R07896, EC 1.3.3.6). Catalysed by acyl-CoA oxidase: MSG_03314.
* 3-Oxo-OPC4-CoA => (+)-7-Isojasmonic acid CoA. (+)-7-Isojasmonic acid CoA + Acetyl-CoA <=> CoA + 3-Oxo-OPC4-CoA (R07899, EC 2.3.1.16). Catalysed by acetyl-CoA acyltransferase: MSG_03870, MSG_01227, ltp1, MSG_04280, MSG_03241.

This pathway is alpha-Linolenic acid metabolism - Mycobacterium shigaense.
KEGG pathway mshg00592
Class: Metabolism > Lipid metabolism
